7-cyano-7-deazaguanine biosynthesis in Mixta theicola

Class: Purine metabolism. Proteins placed by automatic annotation (unreviewed entries).

Member: 6-carboxytetrahydropterin synthase (EC 4.1.2.50). Genes: queD (COO59_14085, A0A2K1Q7Q2)
  7,8-dihydroneopterin 3'-triphosphate + H2O = 6-carboxy-5,6,7,8-tetrahydropterin + triphosphate + acetaldehyde + 2 H(+) [RHEA:27966]
Member: 7-carboxy-7-deazaguanine synthase (EC 4.3.99.3). Genes: queE (COO59_14030, A0A2K1Q7M6)
  6-carboxy-5,6,7,8-tetrahydropterin + H(+) = 7-carboxy-7-carbaguanine + NH4(+) [RHEA:27974]
Member: 7-cyano-7-deazaguanine synthase (EC 6.3.4.20). Genes: queC (COO59_05565, A0A2K1QC40)
  7-carboxy-7-carbaguanine + NH4(+) + 2 ATP = 7-cyano-7-carbaguanine + 2 AMP + 2 diphosphate + 2 H(+) [RHEA:27982]
